One subsystem of EMBL GEMs Thermoactinomyces vulgaris NRRL F 5595, a genome-scale metabolic model of Thermoactinomyces vulgaris NRRL F 5595: 5 reactions.
The model file names no subsystems; reactions are grouped by the subsystem or pathway that their identifiers have in BiGG, VMH, KEGG or MetaCyc, so a group may be only a fragment of its pathway.

1. FAO10
   ATP + 9 CoA + 7 FAD + 8 H2O + 8 NAD+ + Octadecenoate (n-C18:1) => 9 Acetyl-CoA + AMP + 7 FADH2 + 8 H+ + 8 NADH + Diphosphate  (cytosol)

2. FAO11
   ATP + 8 CoA + 6 FAD + 7 H2O + Hexadecenoate (n-C16:1) + 7 NAD+ => 8 Acetyl-CoA + AMP + 6 FADH2 + 7 H+ + 7 NADH + Diphosphate  (cytosol)

3. Fatty acid oxidation (n-C16:0)
   ATP + 8 CoA + 7 FAD + 7 H2O + Hexadecanoate (n-C16:0) + 7 NAD+ => 8 Acetyl-CoA + AMP + 7 FADH2 + 7 H+ + 7 NADH + Diphosphate  (cytosol)

4. Fatty acid oxidation (octadecanoate)
   ATP + 9 CoA + 8 FAD + 8 H2O + 8 NAD+ + Octadecanoate (n-C18:0) => 9 Acetyl-CoA + AMP + 8 FADH2 + 8 H+ + 8 NADH + Diphosphate  (cytosol)

5. FAS200
   3 H+ + Malonyl-CoA + 2 NADPH + Octadecanoate (n-C18:0) => CO2 + CoA + H2O + 2 NADP+ + Arachidic acid  (cytosol)

Subsystem: Fatty Acid Metabolism